One subsystem of AGORA2 Coprococcus catus GD 7, a genome-scale metabolic model of Coprococcus catus GD 7, version 2.01: 4 reactions and 4 genes.

reaction | equation | compartment | EC | gene rule | PMID
Coproporphyrinogen Oxidase (O2 Required) | Coproporphyrinogen III + 2 H+ + O2 → 2 CO2 + 2 H2O + Protoporphyrinogen IX | cytosol | 1.3.3.3 | g.3102.peg.1363 | -
glutamate-1-semialdehyde aminotransferase | L-Glutamate 1-semialdehyde ⇌ 5-Amino-4-oxopentanoate | cytosol | 5.4.3.8 | g.3102.peg.2523 | -
Porphobilinogen Synthase | 2 5-Amino-4-oxopentanoate → 2 H2O + H+ + Porphobilinogen | cytosol | 4.2.1.24 | g.3102.peg.2700 | -
Hydroxymethylbilane Synthase | H2O + 4 Porphobilinogen → Hydroxymethylbilane + 4 Ammonium | cytosol | 2.5.1.61, 4.3.1.8 | g.3102.peg.2735 | -

Genes: g.3102.peg.1363, g.3102.peg.2523, g.3102.peg.2735, g.3102.peg.2700

Subsystem: Heme synthesis